One subsystem of Gut microbiome atlas model msp_0962, a genome-scale metabolic model of unclassified Anaerotruncus (metagenomic species pangenome msp_0962): 3 reactions.
The model file names no subsystems; reactions are grouped by the subsystem or pathway that their identifiers have in BiGG, VMH, KEGG or MetaCyc, so a group may be only a fragment of its pathway.

1. 4-Nitrophenyl phosphate phosphohydrolase, EC 3.1.3.1, 3.1.3.2, 3.1.3.41
   H2O + 4-Nitrophenyl phosphate => Phosphate + H+ + PNP  (cytosol)

2. Acylamide aminohydrolase, EC 3.5.1.4
   H2O + Benzamide => NH3 + Benzoate  (cytosol)

3. 3-hydroxy-5-oxohexanoyl-CoA:acetate CoA-transferase, EC 2.8.3.8
   Acetyl-CoA + 3-Hydroxy-5-oxohexanoate <=> Acetate + 3-Hydroxy-5-oxohexanoyl-CoA  (cytosol)

Subsystem: Aminobenzoate degradation